UDP-alpha-D-xylose biosynthesis in Hymenobacter sediminicola

Class: Nucleotide-sugar biosynthesis. Proteins placed by automatic annotation (unreviewed entries).

Other members. Genes: H4317_15165 (A0A7G7W542)
